Riboflavin biosynthesis in Micrococcus endophyticus

Class: Cofactor biosynthesis. Proteins placed by automatic annotation (unreviewed entries).

Sub-pathway: 2-hydroxy-3-oxobutyl phosphate from D-ribulose 5-phosphate
Step 1 of 1: 3,4-dihydroxy-2-butanone-4-phosphate synthase (EC 4.1.99.12); GTP cyclohydrolase II (EC 3.5.4.25). Genes: ribA (HDA33_000797, A0A7W9N011)
  D-ribulose 5-phosphate = (2S)-2-hydroxy-3-oxobutyl phosphate + formate + H(+) [RHEA:18457]
  GTP + 4 H2O = 2,5-diamino-6-hydroxy-4-(5-phosphoribosylamino)-pyrimidine + formate + 2 phosphate + 3 H(+) [RHEA:23704]

Sub-pathway: 5-amino-6-(D-ribitylamino)uracil from GTP
Step 1 of 4: GTP cyclohydrolase II (EC 3.5.4.25). Genes: ribA (HDA33_001282, A0A7W9JIU9)
  GTP + 4 H2O = 2,5-diamino-6-hydroxy-4-(5-phosphoribosylamino)-pyrimidine + formate + 2 phosphate + 3 H(+) [RHEA:23704]
Step 2 of 4: diaminohydroxyphosphoribosylaminopyrimidine deaminase (EC 3.5.4.26); 5-amino-6-(5-phosphoribosylamino)uracil reductase (EC 1.1.1.193). Genes: HDA33_000799 (A0A7W9MZS1)
  2,5-diamino-6-hydroxy-4-(5-phosphoribosylamino)-pyrimidine + H2O + H(+) = 5-amino-6-(5-phospho-D-ribosylamino)uracil + NH4(+) [RHEA:21868]
  5-amino-6-(5-phospho-D-ribitylamino)uracil + NADP(+) = 5-amino-6-(5-phospho-D-ribosylamino)uracil + NADPH + H(+) [RHEA:17845]

Sub-pathway: riboflavin from 2-hydroxy-3-oxobutyl phosphate and 5-amino-6-(D-ribitylamino)uracil
Step 1 of 2: 6,7-dimethyl-8-ribityllumazine synthase (EC 2.5.1.78). Genes: ribH (HDA33_000796, A0A7W9JJ86)
  (2S)-2-hydroxy-3-oxobutyl phosphate + 5-amino-6-(D-ribitylamino)uracil = 6,7-dimethyl-8-(1-D-ribityl)lumazine + phosphate + 2 H2O + H(+) [RHEA:26152]
